Organism: Miscanthus sinensis
Source: MapMan bin assignment (PLAZA 5.0)

Genes assigned to this bin (4):
Misin02G410800, Misin01G025100, Misin02G014500, Misin01G402300

MapMan bin: Protein homeostasis > protein quality control > cytosolic  Hsp70 chaperone system > nucleotide exchange factor (FES1)
Identifier: 19.1.5.3
Parent bin: Protein homeostasis > protein quality control > cytosolic  Hsp70 chaperone system
